# Coenzyme metabolism > iron-sulfur cluster assembly machinery > mitochondrial ISC system > transfer phase > assembly factor (IBA57)

Organism: Lotus japonicus
Source: MapMan bin assignment (PLAZA 5.0)

Genes assigned to this bin (2):
- Lj2g0024595
- Lj4g0011407

Identifier: 7.11.2.2.4
Parent bin: Coenzyme metabolism > iron-sulfur cluster assembly machinery > mitochondrial ISC system > transfer phase
